Pathway: Glycine, serine and threonine metabolism - Pedobacter riviphilus
KEGG pathway prk00260
Organism: Pedobacter riviphilus (Prokaryotes > Bacteria > Bacteroidota > Pedobacter)
Genes are placed on KEGG's reference pathway by orthology. The organism may not use every step.
Class: Metabolism > Amino acid metabolism

## Threonine biosynthesis, aspartate => homoserine => threonine (module M00018, complete in this genome)
1) L-Aspartate => 4-Phospho-L-aspartate. ATP + L-Aspartate <=> ADP + 4-Phospho-L-aspartate (R00480, EC 2.7.2.4). Catalysed by aspartate kinase: H9N25_06550, H9N25_09135; bifunctional aspartokinase / homoserine dehydrogenase 1: thrA (H9N25_22410).
2) 4-Phospho-L-aspartate => L-Aspartate 4-semialdehyde. L-Aspartate 4-semialdehyde + Orthophosphate + NADP+ <=> 4-Phospho-L-aspartate + NADPH + H+ (R02291, EC 1.2.1.11). Catalysed by aspartate-semialdehyde dehydrogenase: H9N25_14995.
3) L-Aspartate 4-semialdehyde <=> L-Homoserine. L-Homoserine + NAD+ <=> L-Aspartate 4-semialdehyde + NADH + H+ (R01773, EC 1.1.1.3). Catalysed by homoserine dehydrogenase: H9N25_08000; bifunctional aspartokinase / homoserine dehydrogenase 1: thrA. Alternatively: L-Homoserine + NADP+ <=> L-Aspartate 4-semialdehyde + NADPH + H+ (R01775, EC 1.1.1.3). Catalysed by homoserine dehydrogenase: H9N25_08000; bifunctional aspartokinase / homoserine dehydrogenase 1: thrA.
4) L-Homoserine => O-Phospho-L-homoserine. ATP + L-Homoserine <=> ADP + O-Phospho-L-homoserine (R01771, EC 2.7.1.39). Catalysed by homoserine kinase: H9N25_22400.
5) O-Phospho-L-homoserine => L-Threonine. O-Phospho-L-homoserine + H2O <=> L-Threonine + Orthophosphate (R01466, EC 4.2.3.1). Catalysed by threonine synthase: thrC (H9N25_22395).

## Glycine cleavage system (module M00621, complete in this genome)
1) Glycine + Lipoylprotein <=> [Protein]-S8-aminomethyldihydrolipoyllysine + CO2 (R03425, EC 1.4.4.2). Catalysed by glycine cleavage system P protein (glycine dehydrogenase): gcvP (H9N25_23975).
2) [Protein]-S8-aminomethyldihydrolipoyllysine + Tetrahydrofolate <=> Dihydrolipoylprotein + 5,10-Methylenetetrahydrofolate + Ammonia (R04125, EC 2.1.2.10). Catalysed by glycine cleavage system T protein (aminomethyltransferase): gcvT (H9N25_22860).
3) Dihydrolipoylprotein => Lipoylprotein. Dihydrolipoylprotein + NAD+ <=> Lipoylprotein + NADH + H+ (R03815, EC 1.8.1.4). Catalysed by dihydrolipoyl dehydrogenase: lpdA (H9N25_05495), lpdA (H9N25_21075), lpdA (H9N25_23025).
4) From the substrate of step 2: Glycine + Tetrahydrofolate => Ammonia + 5,10-Methylenetetrahydrofolate. Glycine + Tetrahydrofolate + NAD+ <=> 5,10-Methylenetetrahydrofolate + Ammonia + CO2 + NADH + H+ (R01221, EC 1.4.1.27). Catalysed by glycine cleavage system P protein (glycine dehydrogenase): gcvP; dihydrolipoyl dehydrogenase: lpdA; glycine cleavage system T protein (aminomethyltransferase): gcvT; glycine cleavage system H protein: gcvH (H9N25_18320).

## Serine biosynthesis, glycerate-3P => serine (module M00020, partly present)
1) 3-Phospho-D-glycerate <=> 3-Phosphonooxypyruvate. 3-Phospho-D-glycerate + NAD+ <=> 3-Phosphonooxypyruvate + NADH + H+ (R01513, EC 1.1.1.95). Catalysed by D-3-phosphoglycerate dehydrogenase / 2-oxoglutarate reductase: H9N25_09740, H9N25_22105, H9N25_21605.
2) 3-Phosphonooxypyruvate <=> O-Phospho-L-serine. O-Phospho-L-serine + 2-Oxoglutarate <=> 3-Phosphonooxypyruvate + L-Glutamate (R04173, EC 2.6.1.52). Catalysed by phosphoserine aminotransferase: serC (H9N25_04245), serC (H9N25_09745).
3) O-Phospho-L-serine => L-Serine. Reaction R00582. No gene is listed for this step.

## Further reactions
Glycine <=> L-Serine. 5,10-Methylenetetrahydrofolate + Glycine + H2O <=> Tetrahydrofolate + L-Serine (R00945, EC 2.1.2.1). Catalysed by glycine hydroxymethyltransferase: H9N25_18515.
L-Serine => Pyruvate. L-Serine <=> Pyruvate + Ammonia (R00220, EC 4.3.1.17, 4.3.1.19). Catalysed by L-serine dehydratase: H9N25_20770; threonine dehydratase: ilvA (H9N25_15420).
L-Serine + L-Homocysteine => L-Cystathionine. L-Serine + L-Homocysteine <=> L-Cystathionine + H2O (R01290, EC 4.2.1.22). Catalysed by cystathionine beta-synthase: H9N25_04675.
L-2,4-Diaminobutanoate => 1,3-Diaminopropane. L-2,4-Diaminobutanoate <=> 1,3-Diaminopropane + CO2 (R07650, EC 4.1.1.86). Catalysed by L-2,4-diaminobutyrate decarboxylase: H9N25_04370.
L-Threonine <=> Glycine. L-Threonine <=> Glycine + Acetaldehyde (R00751, EC 4.1.2.48). Catalysed by threonine aldolase: H9N25_02550.
Glycine <=> L-2-Amino-3-oxobutanoic acid. Acetyl-CoA + Glycine <=> CoA + L-2-Amino-3-oxobutanoic acid (R00371, EC 2.3.1.29). Catalysed by glycine C-acetyltransferase: H9N25_02325, kbl (H9N25_14845).
Glycine <=> L-Allothreonine. L-Allothreonine <=> Glycine + Acetaldehyde (R06171, EC 4.1.2.48). Catalysed by threonine aldolase: H9N25_02550.
L-Allothreonine => L-2-Amino-3-oxobutanoic acid. L-Allothreonine + NADP+ <=> L-2-Amino-3-oxobutanoic acid + NADPH + H+ (R10851, EC 1.1.1.381). Catalysed by 3-hydroxy acid dehydrogenase / malonic semialdehyde reductase: H9N25_14670.
L-Threonine => 2-Oxobutanoate. L-Threonine <=> 2-Oxobutanoate + Ammonia (R00996, EC 4.3.1.19). Catalysed by threonine dehydratase: ilvA.
L-Serine => L-Cysteine. L-Serine + Hydrogen sulfide <=> L-Cysteine + H2O (R00891, EC 4.2.1.22). Catalysed by cystathionine beta-synthase: H9N25_04675.
L-Serine => Phosphatidylserine. CDP-diacylglycerol + L-Serine <=> CMP + Phosphatidylserine (R01800, EC 2.7.8.8). Catalysed by CDP-diacylglycerol---serine O-phosphatidyltransferase: pssA (H9N25_04725).
L-Serine => L-Tryptophan. L-Serine + Indoleglycerol phosphate <=> L-Tryptophan + D-Glyceraldehyde 3-phosphate + H2O (R02722, EC 4.2.1.20). Catalysed by tryptophan synthase alpha chain: H9N25_05305; tryptophan synthase beta chain: trpB (H9N25_05300).
2-Phospho-D-glycerate <=> 3-Phospho-D-glycerate (R01518, EC 5.4.2.11, 5.4.2.12). Catalysed by 2,3-bisphosphoglycerate-dependent phosphoglycerate mutase: gpmA (H9N25_16205); 2,3-bisphosphoglycerate-independent phosphoglycerate mutase: H9N25_14115.

## Modules complete in this genome
Threonine biosynthesis, aspartate => homoserine => threonine (M00018)
Glycine cleavage system (M00621)
